Glutathione metabolism in Flavobacterium columnare ATCC 49512

Class: Sulfur metabolism. Proteins placed by automatic annotation (unreviewed entries).

Member: glutathione gamma-glutamate hydrolase (EC 3.4.19.13); gamma-glutamyltransferase (EC 2.3.2.2). Genes: FCOL_06350 (G8X4P3)
  an S-substituted glutathione + H2O = an S-substituted L-cysteinylglycine + L-glutamate [RHEA:59468]
  glutathione + H2O = L-cysteinylglycine + L-glutamate [RHEA:28807]
  an N-terminal (5-L-glutamyl)-[peptide] + an alpha-amino acid = 5-L-glutamyl amino acid + an N-terminal L-alpha-aminoacyl-[peptide] [RHEA:23904]
